Organism: Desulfocapsa sulfexigens DSM 10523. Proteins placed by automatic annotation (unreviewed entries).

Sub-pathway: (S)-tetrahydrodipicolinate from L-aspartate
Step 1 of 4: aspartate kinase (EC 2.7.2.4). Genes: UWK_02886 (M1PCT5)
  L-aspartate + ATP = 4-phospho-L-aspartate + ADP [RHEA:23776]
Step 2 of 4: aspartate-semialdehyde dehydrogenase (EC 1.2.1.11). Genes: asd (UWK_02590, M1PRZ2)
  L-aspartate 4-semialdehyde + phosphate + NADP(+) = 4-phospho-L-aspartate + NADPH + H(+) [RHEA:24284]
Step 3 of 4: 4-hydroxy-tetrahydrodipicolinate synthase (EC 4.3.3.7). Genes: dapA (UWK_00677, M1P6B7)
  L-aspartate 4-semialdehyde + pyruvate = (2S,4S)-4-hydroxy-2,3,4,5-tetrahydrodipicolinate + H2O + H(+) [RHEA:34171]
Step 4 of 4: 4-hydroxy-tetrahydrodipicolinate reductase (EC 1.17.1.8). Genes: dapB (UWK_00676, M1PL96)
  (S)-2,3,4,5-tetrahydrodipicolinate + NAD(+) + H2O = (2S,4S)-4-hydroxy-2,3,4,5-tetrahydrodipicolinate + NADH + H(+) [RHEA:35323]
  (S)-2,3,4,5-tetrahydrodipicolinate + NADP(+) + H2O = (2S,4S)-4-hydroxy-2,3,4,5-tetrahydrodipicolinate + NADPH + H(+) [RHEA:35331]

Sub-pathway: LL-2,6-diaminopimelate from (S)-tetrahydrodipicolinate (aminotransferase route)
Step 1 of 1: LL-diaminopimelate aminotransferase (EC 2.6.1.83). Genes: UWK_03272 (M1NJP3)
  (2S,6S)-2,6-diaminopimelate + 2-oxoglutarate = (S)-2,3,4,5-tetrahydrodipicolinate + L-glutamate + H2O + H(+) [RHEA:23988]

Sub-pathway: DL-2,6-diaminopimelate from LL-2,6-diaminopimelate
Step 1 of 1: diaminopimelate epimerase (EC 5.1.1.7). Genes: dapF (UWK_00678, M1P150)
  (2S,6S)-2,6-diaminopimelate = meso-2,6-diaminopimelate [RHEA:15393]

Sub-pathway: L-lysine from DL-2,6-diaminopimelate
Step 1 of 1: diaminopimelate decarboxylase (EC 4.1.1.20). Genes: lysA (UWK_00679, M1NBS3)
  meso-2,6-diaminopimelate + H(+) = L-lysine + CO2 [RHEA:15101]

Pathway: L-lysine biosynthesis via DAP pathway (amino-acid biosynthesis) in Desulfocapsa sulfexigens DSM 10523.
